Organism: Salinispira pacifica. Proteins placed by automatic annotation (unreviewed entries).

Sub-pathway: phenylpyruvate from prephenate
Step 1 of 1: prephenate dehydratase (EC 4.2.1.51). Genes: pheA (L21SP2_3259, V5WN41)
  prephenate + H(+) = 3-phenylpyruvate + CO2 + H2O [RHEA:21648]

Pathway: L-phenylalanine biosynthesis (amino-acid biosynthesis) in Salinispira pacifica.
